Protein lipoylation via exogenous pathway in Dendrothele bispora CBS 962.96

Class: Protein modification. Proteins placed by automatic annotation (unreviewed entries).

Other members. Genes: K435DRAFT_820663 (A0A4S8LR67)
